Lipid metabolism > lipid trafficking > endoplasmic reticulum-plastid lipid transfer > phospholipid transverse translocation > phospholipid scramblase
Phyllostachys edulis, MapMan bin assignment (PLAZA 5.0)

Identifier: 5.8.2.1.2
Parent bin: Lipid metabolism > lipid trafficking > endoplasmic reticulum-plastid lipid transfer > phospholipid transverse translocation

Genes assigned to this bin (2):
- PH02Gene02266
- PH02Gene10204
